Organism: Homo sapiens

Components:
MX1 (Interferon-induced GTP-binding protein Mx1, UniProt P20591)
APOBEC3A (DNA dC->dU-editing enzyme APOBEC-3A, UniProt P31941)
SIK1 (Serine/threonine-protein kinase SIK1, UniProt P57059)
SIK2 (Serine/threonine-protein kinase SIK2, UniProt Q9H0K1)

hu.MAP: huMAP3_01177.1
Evidence: machine learning method evidence used in automatic assertion (ECO:0008004)

Complex: Predicted complex APOBEC3A-MX1-SIK1-SIK2
Complex Portal accession: CPX-21554